Aminoacyl-tRNA biosynthesis - Brachybacterium huguangmaarense
KEGG pathway bhq00970
Organism: Brachybacterium huguangmaarense (Prokaryotes > Bacteria > Actinomycetota > Brachybacterium)
Derived from the reference map by orthology, which does not show that the pathway is active here.
Class: Genetic Information Processing > Translation

Reactions
* L-Tyrosine => L-Tyrosyl-tRNA(Tyr). ATP + L-Tyrosine + tRNA(Tyr) <=> AMP + Diphosphate + L-Tyrosyl-tRNA(Tyr) (R02918, EC 6.1.1.1). Catalysed by tyrosyl-tRNA synthetase: tyrS (BRM3_08090).
* L-Alanine => L-Alanyl-tRNA. ATP + L-Alanine + tRNA(Ala) <=> AMP + Diphosphate + L-Alanyl-tRNA (R03038, EC 6.1.1.7). Catalysed by alanyl-tRNA synthetase: alaS (BRM3_11780).
* L-Arginine => L-Arginyl-tRNA(Arg). ATP + L-Arginine + tRNA(Arg) <=> AMP + Diphosphate + L-Arginyl-tRNA(Arg) (R03646, EC 6.1.1.19). Catalysed by arginyl-tRNA synthetase: argS (BRM3_05345).
* L-Asparaginyl-tRNA(Asn) => L-Aspartyl-tRNA(Asn). L-Asparaginyl-tRNA(Asn) + L-Glutamate + Orthophosphate + ADP <=> L-Aspartyl-tRNA(Asn) + L-Glutamine + ATP + H2O (R04212, EC 6.3.5.6). Catalysed by aspartyl-tRNA(Asn)/glutamyl-tRNA(Gln) amidotransferase subunit A: gatA (BRM3_10290); aspartyl-tRNA(Asn)/glutamyl-tRNA(Gln) amidotransferase subunit B: gatB (BRM3_10295); aspartyl-tRNA(Asn)/glutamyl-tRNA(Gln) amidotransferase subunit C: gatC (BRM3_10285).
* L-Cysteine => L-Cysteinyl-tRNA(Cys). ATP + L-Cysteine + tRNA(Cys) <=> AMP + Diphosphate + L-Cysteinyl-tRNA(Cys) (R03650, EC 6.1.1.16). Catalysed by cysteinyl-tRNA synthetase: cysS (BRM3_13940).
* Glutaminyl-tRNA => L-Glutamyl-tRNA(Gln). Glutaminyl-tRNA + L-Glutamate + Orthophosphate + ADP <=> L-Glutamyl-tRNA(Gln) + L-Glutamine + ATP + H2O (R03905, EC 6.3.5.7). Catalysed by aspartyl-tRNA(Asn)/glutamyl-tRNA(Gln) amidotransferase subunit A: gatA; aspartyl-tRNA(Asn)/glutamyl-tRNA(Gln) amidotransferase subunit B: gatB; aspartyl-tRNA(Asn)/glutamyl-tRNA(Gln) amidotransferase subunit C: gatC.
* Glycine => Glycyl-tRNA(Gly). ATP + Glycine + tRNA(Gly) <=> AMP + Diphosphate + Glycyl-tRNA(Gly) (R03654, EC 6.1.1.14). Catalysed by glycyl-tRNA synthetase: BRM3_11250.
* L-Histidine => L-Histidyl-tRNA(His). ATP + L-Histidine + tRNA(His) <=> AMP + Diphosphate + L-Histidyl-tRNA(His) (R03655, EC 6.1.1.21). Catalysed by histidyl-tRNA synthetase: hisS (BRM3_13055).
* L-Isoleucine => L-Isoleucyl-tRNA(Ile). ATP + L-Isoleucine + tRNA(Ile) <=> AMP + Diphosphate + L-Isoleucyl-tRNA(Ile) (R03656, EC 6.1.1.5). Catalysed by isoleucyl-tRNA synthetase: ileS (BRM3_07350).
* L-Leucine => L-Leucyl-tRNA. ATP + L-Leucine + tRNA(Leu) <=> AMP + Diphosphate + L-Leucyl-tRNA (R03657, EC 6.1.1.4). Catalysed by leucyl-tRNA synthetase: leuS (BRM3_14020).
* L-Lysine => L-Lysyl-tRNA. ATP + L-Lysine + tRNA(Lys) <=> AMP + Diphosphate + L-Lysyl-tRNA (R03658, EC 6.1.1.6). Catalysed by lysyl-tRNA synthetase, class II: lysX (BRM3_03540), lysS (BRM3_13840).
* L-Methionine => L-Methionyl-tRNA. ATP + L-Methionine + tRNA(Met) <=> AMP + Diphosphate + L-Methionyl-tRNA (R03659, EC 6.1.1.10). Catalysed by methionyl-tRNA synthetase: metG (BRM3_11020).
* L-Methionyl-tRNA + 10-Formyltetrahydrofolate <=> Tetrahydrofolate + N-Formylmethionyl-tRNA (R03940, EC 2.1.2.9). Catalysed by methionyl-tRNA formyltransferase: fmt (BRM3_11920).
* L-Phenylalanine => L-Phenylalanyl-tRNA(Phe). ATP + L-Phenylalanine + tRNA(Phe) <=> AMP + Diphosphate + L-Phenylalanyl-tRNA(Phe) (R03660, EC 6.1.1.20). Catalysed by phenylalanyl-tRNA synthetase alpha chain: pheS (BRM3_08020); phenylalanyl-tRNA synthetase beta chain: pheT (BRM3_08025).
* L-Proline => L-Prolyl-tRNA(Pro). ATP + L-Proline + tRNA(Pro) <=> AMP + Diphosphate + L-Prolyl-tRNA(Pro) (R03661, EC 6.1.1.15). Catalysed by prolyl-tRNA synthetase: BRM3_07585.
* L-Serine => L-Seryl-tRNA(Ser). ATP + L-Serine + tRNA(Ser) <=> AMP + Diphosphate + L-Seryl-tRNA(Ser) (R03662, EC 6.1.1.11). Catalysed by seryl-tRNA synthetase: serS (BRM3_05425).
* L-Threonine => L-Threonyl-tRNA(Thr). ATP + L-Threonine + tRNA(Thr) <=> AMP + Diphosphate + L-Threonyl-tRNA(Thr) (R03663, EC 6.1.1.3). Catalysed by threonyl-tRNA synthetase: thrS (BRM3_13130).
* L-Tryptophan => L-Tryptophanyl-tRNA(Trp). ATP + L-Tryptophan + tRNA(Trp) <=> AMP + Diphosphate + L-Tryptophanyl-tRNA(Trp) (R03664, EC 6.1.1.2). Catalysed by tryptophanyl-tRNA synthetase: trpS (BRM3_14140).
* L-Valine => L-Valyl-tRNA(Val). ATP + L-Valine + tRNA(Val) <=> AMP + Diphosphate + L-Valyl-tRNA(Val) (R03665, EC 6.1.1.9). Catalysed by valyl-tRNA synthetase: valS (BRM3_07215).
* L-Aspartate => L-Aspartyl-tRNA(Asp). tRNA(Asp) + L-Aspartate + ATP <=> L-Aspartyl-tRNA(Asp) + Diphosphate + AMP (R05577, EC 6.1.1.12). Catalysed by aspartyl-tRNA synthetase: aspS (BRM3_13040).
* L-Glutamate => L-Glutamyl-tRNA(Glu). tRNA(Glu) + L-Glutamate + ATP <=> L-Glutamyl-tRNA(Glu) + Diphosphate + AMP (R05578, EC 6.1.1.17). Catalysed by glutamyl-tRNA synthetase: gluQRS (BRM3_03715), gltX (BRM3_10525).
* L-Serine => L-Seryl-tRNA(Sec). ATP + L-Serine + tRNA(Sec) <=> AMP + Diphosphate + L-Seryl-tRNA(Sec) (R08218, EC 6.1.1.11). Catalysed by seryl-tRNA synthetase: serS.
* L-Seryl-tRNA(Sec) => L-Selenocysteinyl-tRNA(Sec). L-Seryl-tRNA(Sec) + Selenophosphoric acid <=> L-Selenocysteinyl-tRNA(Sec) + Orthophosphate (R08219, EC 2.9.1.1). Catalysed by L-seryl-tRNA(Ser) seleniumtransferase: selA (BRM3_07205).

Other genes on the map
* BRM3_04105: tRNA-Ala [K14218]
* BRM3_13680: tRNA-Ala [K14218]
* BRM3_10870: tRNA-Ala [K14218]
* BRM3_09815: tRNA-Arg [K14219]
* BRM3_09940: tRNA-Arg [K14219]
* BRM3_01080: tRNA-Arg [K14219]
* BRM3_05595: tRNA-Arg [K14219]
* BRM3_11320: tRNA-Asn [K14220]
* BRM3_06545: tRNA-Asp [K14221]
* BRM3_13175: tRNA-Cys [K14222]
* BRM3_10535: tRNA-Gln [K14223]
* BRM3_13410: tRNA-Gln [K14223]
* BRM3_06555: tRNA-Glu [K14224]
* BRM3_10545: tRNA-Glu [K14224]
* BRM3_10540: tRNA-Glu [K14224]
* BRM3_06400: tRNA-Gly [K14225]
* BRM3_07140: tRNA-Gly [K14225]
* BRM3_13160: tRNA-Gly [K14225]
* BRM3_13170: tRNA-Gly [K14225]
* BRM3_09740: tRNA-His [K14226]
* BRM3_04115: tRNA-Ile [K14227]
* BRM3_04295: tRNA-Leu [K14228]
* BRM3_09330: tRNA-Leu [K14228]
* BRM3_11815: tRNA-Leu [K14228]
* BRM3_12570: tRNA-Leu [K14228]
* BRM3_01680: tRNA-Leu [K14228]
* BRM3_06730: tRNA-Lys [K14229]
* BRM3_09530: tRNA-Lys [K14229]
* BRM3_09850: tRNA-Met [K14230]
* BRM3_08275: tRNA-Met [K14230]
* BRM3_11310: tRNA-Ile [K14230]
* BRM3_06540: tRNA-Phe [K14231]
* BRM3_05940: tRNA-Pro [K14232]
* BRM3_12245: tRNA-Pro [K14232]
* BRM3_07145: tRNA-Pro [K14232]
* BRM3_02775: tRNA-Ser [K14233]
* BRM3_05455: tRNA-Ser [K14233]
* BRM3_05530: tRNA-Ser [K14233]
* BRM3_02440: tRNA-Ser [K14233]
* BRM3_01890: tRNA-Thr [K14234]
* BRM3_08270: tRNA-Thr [K14234]
* BRM3_06580: tRNA-Thr [K14234]
* BRM3_00830: tRNA-Trp [K14235]
* BRM3_08265: tRNA-Tyr [K14236]
* BRM3_13155: tRNA-Val [K14237]
* BRM3_13165: tRNA-Val [K14237]
* BRM3_13180: tRNA-Val [K14237]
* BRM3_11385: tRNA-Val [K14237]
* BRM3_07200: tRNA-Sec [K14238]
